Pathway: Benzoate degradation - Saccharophagus degradans
KEGG pathway sde00362
Organism: Saccharophagus degradans (Prokaryotes > Bacteria > other Gammaproteobacteria > Saccharophagus)
Genes are placed on KEGG's reference pathway by orthology. The organism may not use every step.
Class: Metabolism > Xenobiotics biodegradation and metabolism

[Reactions]
- 3-Oxoadipyl-CoA => Succinyl-CoA + Acetyl-CoA. Succinyl-CoA + Acetyl-CoA <=> CoA + 3-Oxoadipyl-CoA (R00829, EC 2.3.1.16). Catalysed by acetyl-CoA acyltransferase: Sde_1606.
- 3-Hydroxypimeloyl-CoA => 3-Oxopimeloyl-CoA. 3-Hydroxypimeloyl-CoA + NAD+ <=> 3-Oxopimeloyl-CoA + NADH + H+ (R05305, EC 1.1.1.35). Catalysed by 3-hydroxyacyl-CoA dehydrogenase / enoyl-CoA hydratase / 3-hydroxybutyryl-CoA epimerase / enoyl-CoA isomerase: Sde_1605.
- 3-Oxopimeloyl-CoA => Glutaryl-CoA. 3-Oxopimeloyl-CoA + CoA <=> Glutaryl-CoA + Acetyl-CoA (R05586, EC 2.3.1.16). Catalysed by acetyl-CoA acyltransferase: Sde_1606.
- Crotonoyl-CoA => (S)-3-Hydroxybutanoyl-CoA. (S)-3-Hydroxybutanoyl-CoA <=> Crotonoyl-CoA + H2O (R03026, EC 4.2.1.17). Catalysed by 3-hydroxyacyl-CoA dehydrogenase / enoyl-CoA hydratase / 3-hydroxybutyryl-CoA epimerase / enoyl-CoA isomerase: Sde_1605.
- Acetoacetyl-CoA => Acetyl-CoA. 2 Acetyl-CoA <=> CoA + Acetoacetyl-CoA (R00238, EC 2.3.1.16, 2.3.1.9). Catalysed by acetyl-CoA C-acetyltransferase: Sde_3149; acetyl-CoA acyltransferase: Sde_1606.
- Glutaconyl-1-CoA => Crotonoyl-CoA. Glutaconyl-1-CoA <=> Crotonoyl-CoA + CO2 (R03028, EC 1.3.8.6, 7.2.4.5). Catalysed by carboxybiotin decarboxylase: Sde_1307.
